Nucleotide excision repair - Zophobihabitans entericus
KEGG pathway orb03420
Organism: Zophobihabitans entericus (Prokaryotes > Bacteria > other Gammaproteobacteria > Zophobihabitans)
Derived from the reference map by orthology, which does not show that the pathway is active here.
Class: Genetic Information Processing > Replication and repair

[Genes]
mfd (IPMB12_10525): transcription-repair coupling factor [K03723; EC 5.6.2.4]
uvrA (IPMB12_09145): excinuclease ABC subunit UvrA [K03701]
uvrB (IPMB12_08685): excinuclease ABC subunit UvrB [K03702]
uvrC (IPMB12_10735): excinuclease ABC subunit UvrC [K03703]
uvrD (IPMB12_06050): DNA helicase II [K03657; EC 5.6.2.4]
polA (IPMB12_01585): DNA polymerase I [K02335; EC 2.7.7.7]
ligA (IPMB12_05575): NAD-dependent DNA ligase LigA [K01972; EC 6.5.1.2]
ligB (IPMB12_09920): NAD-dependent DNA ligase LigB [K01972; EC 6.5.1.2]
